Organism: Aedes aegypti. Proteins placed by automatic annotation (unreviewed entries).

Sub-pathway: L-methionine from S-methyl-5-thio-alpha-D-ribose 1-phosphate
Step 1 of 6: S-methyl-5-thioribose-1-phosphate isomerase (EC 5.3.1.23). Genes: 5578712 (A0A6I8TNF2)
  5-(methylsulfanyl)-alpha-D-ribose 1-phosphate = 5-(methylsulfanyl)-D-ribulose 1-phosphate [RHEA:19989]
Step 2 of 6: methylthioribulose 1-phosphate dehydratase (EC 4.2.1.109). Genes: 5575432 (A0A6I8TE26)
  5-(methylsulfanyl)-D-ribulose 1-phosphate = 5-methylsulfanyl-2,3-dioxopentyl phosphate + H2O [RHEA:15549]
Step 3 of 6: acireductone synthase (EC 3.1.3.77). Genes: 5567790 (A0A6I8T2X0)
  5-methylsulfanyl-2,3-dioxopentyl phosphate + H2O = 1,2-dihydroxy-5-(methylsulfanyl)pent-1-en-3-one + phosphate [RHEA:21700]
Step 5 of 6: acireductone dioxygenase (Ni(2+)-requiring) (EC 1.13.11.53); acireductone dioxygenase (Fe(2+)-requiring) (EC 1.13.11.54). Genes: 5565540 (Q0IFH8)
  1,2-dihydroxy-5-(methylsulfanyl)pent-1-en-3-one + O2 = 3-(methylsulfanyl)propanoate + CO + formate + 2 H(+) [RHEA:14161]
  1,2-dihydroxy-5-(methylsulfanyl)pent-1-en-3-one + O2 = 4-methylsulfanyl-2-oxobutanoate + formate + 2 H(+) [RHEA:24504]

Pathway: L-methionine biosynthesis via salvage pathway (amino-acid biosynthesis) in Aedes aegypti.
